Organism: Olea europaea
Source: MapMan bin assignment (PLAZA 5.0)

Genes assigned to this bin (3):
- Oeu057803.2
- Oeu054494.1
- Oeu017863.1

MapMan bin: RNA biosynthesis > DNA-dependent RNA polymerase (Pol) complexes > Pol I-V shared regulatory components > subunit 5
Identifier: 15.1.6.3
Parent bin: RNA biosynthesis > DNA-dependent RNA polymerase (Pol) complexes > Pol I-V shared regulatory components
